Organism: Flavobacterium cupreum. Proteins placed by automatic annotation (unreviewed entries).

Sub-pathway: L-alanine and anthranilate from L-kynurenine
Step 1 of 1: kynureninase (EC 3.7.1.3). Genes: kynU (D0817_21995, A0A434A1H2)
  L-kynurenine + H2O = anthranilate + L-alanine + H(+) [RHEA:16813]
  3-hydroxy-L-kynurenine + H2O = 3-hydroxyanthranilate + L-alanine + H(+) [RHEA:25143]

Pathway: L-kynurenine degradation (amino-acid degradation) in Flavobacterium cupreum.
